Phenylalanine metabolism - Paucilactobacillus hokkaidonensis
KEGG pathway lho00360
Organism: Paucilactobacillus hokkaidonensis (Prokaryotes > Bacteria > Bacilli > Paucilactobacillus)
Projected from a reference pathway through KEGG orthologs, so not all of it need apply to this organism.
Only part of this genome's gene assignments is listed here.
Class: Metabolism > Amino acid metabolism

Reactions
- Phenylpyruvate <=> L-Phenylalanine. L-Phenylalanine + 2-Oxoglutarate <=> Phenylpyruvate + L-Glutamate (R00694, EC 2.6.1.9). Catalysed by histidinol-phosphate aminotransferase: hisC (LOOC260_121460).
- Phenylethyl alcohol <=> Phenylacetaldehyde. Phenylethyl alcohol + NAD+ <=> Phenylacetaldehyde + NADH + H+ (R02611, EC 1.1.1.90). Catalysed by aryl-alcohol dehydrogenase: LOOC260_105940, LOOC260_106200, LOOC260_117590.
